Organism: Cetobacterium somerae CS2105-BJ, genome GCF_022430525.1 (Fusobacteriota); 3 of 15 orthologous groups of one pathway present.

- NuoI, Formate hydrogenlyase subunit 6/NADH:ubiquinone oxidoreductase 23 kD subunit (chain I) (COG1143; EC 7.1.1.2): MKD34_RS03085 (WP_023051855.1, 595 aa), MKD34_RS07445 (WP_023052384.1, 55 aa), MKD34_RS08140 (WP_023049759.1, 59 aa), MKD34_RS08665 (WP_023050794.1, 331 aa), MKD34_RS13615 (WP_240222009.1, 271 aa)
  a ubiquinone + NADH + 5 H(+)(in) = a ubiquinol + NAD(+) + 4 H(+)(out)
- NuoF, NADH:ubiquinone oxidoreductase, NADH-binding 51 kD subunit (chain F) (COG1894; EC 7.1.1.2): MKD34_RS03085 (WP_023051855.1, 595 aa), MKD34_RS10650 (WP_240220139.1, 643 aa)
  a ubiquinone + NADH + 5 H(+)(in) = a ubiquinol + NAD(+) + 4 H(+)(out)
- NuoE, NADH:ubiquinone oxidoreductase 24 kD subunit (chain E) (COG1905; EC 7.1.1.2): MKD34_RS02830 (WP_240219628.1, 139 aa), MKD34_RS03080 (WP_023051854.1, 164 aa)
  a ubiquinone + NADH + 5 H(+)(in) = a ubiquinol + NAD(+) + 4 H(+)(out)
Not found in this genome: NuoB (COG0377), NuoD (COG0649), NuoK (COG0713), NuoA (COG0838), NuoJ (COG0839), NuoC (COG0852), NuoH (COG1005), NuoN (COG1007), NuoM (COG1008), NuoL (COG1009), NuoG (COG1034), NDUFA12 (COG3761)

Pathway or system: NADH dehydrogenase.
